Organism: Candidatus Bathyarchaeota archaeon, genome GCA_020341775.1 (Other_Archaea); 5 of 12 orthologous groups of one pathway present.

- MenH, 2-succinyl-6-hydroxy-2,4-cyclohexadiene-1-carboxylate synthase (COG0596; EC 4.2.99.20): JSW72_01470 (UCB60759.1, 258 aa), JSW72_02635 (UCB60972.1, 302 aa), JSW72_08945 (UCB60216.1, 290 aa)
  5-enolpyruvoyl-6-hydroxy-2-succinyl-cyclohex-3-ene-1-carboxylate = (1R,6R)-6-hydroxy-2-succinyl-cyclohexa-2,4-diene-1-carboxylate + pyruvate
- MenE/FadK, O-succinylbenzoic acid-CoA ligase (COG0318; EC 6.2.1.26): JSW72_08640 (UCB60159.1, 572 aa), JSW72_08830 (UCB60195.1, 519 aa)
  2-succinylbenzoate + ATP + CoA = 2-succinylbenzoyl-CoA + AMP + diphosphate
- FadM, 1,4-dihydroxy-2-naphthoyl-CoA hydrolase (COG0824; EC 3.1.2.28): JSW72_09860 (UCB60386.1, 148 aa)
  1,4-dihydroxy-2-naphthoyl-CoA + H2O = 1,4-dihydroxy-2-naphthoate + CoA + H(+)
- MenA, 1,4-dihydroxy-2-naphthoate polyprenyltransferase (COG1575; EC 2.5.1.74): JSW72_08425 (UCB60120.1, 324 aa)
  an all-trans-polyprenyl diphosphate + 1,4-dihydroxy-2-naphthoate + H(+) = a 2-demethylmenaquinol + CO2 + diphosphate
- Add, 6-amino-6-deoxyfutalosine deaminase (COG1816; EC 3.5.4.40): JSW72_09830 (UCB60380.1, 344 aa)
  6-amino-6-deoxyfutalosine + H2O + H(+) = futalosine + NH4(+)
Not found in this genome: MenF (COG1169), MenD (COG1165), MenC (COG1441), MenB (COG0447), MqnA (COG1427), MtnN (COG0775), MqnD (COG2107)

Pathway or system: Menaquinone biosynthesis.
